Gluconeogenesis in Ruegeria arenilitoris

Class: Carbohydrate biosynthesis. Proteins placed by automatic annotation (unreviewed entries).

Member: glucose-6-phosphate isomerase (EC 5.3.1.9). Genes: pgi (RUA8715_00670, A0A238JW66)
  alpha-D-glucose 6-phosphate = beta-D-fructose 6-phosphate [RHEA:11816]
Member: triose-phosphate isomerase (EC 5.3.1.1). Genes: tpiA (RUA8715_00354, A0A238JU82)
  D-glyceraldehyde 3-phosphate = dihydroxyacetone phosphate [RHEA:18585]
Member: phosphoenolpyruvate carboxykinase (ATP) (EC 4.1.1.49). Genes: pckA (RUA8715_03706, A0A238L2R8)
  oxaloacetate + ATP = phosphoenolpyruvate + ADP + CO2 [RHEA:18617]
Member: pyruvate carboxylase (EC 6.4.1.1). Genes: cfiB (RUA8715_03366, A0A238KZF1)
  hydrogencarbonate + pyruvate + ATP = oxaloacetate + ADP + phosphate + H(+) [RHEA:20844]
